Lipoprotein biosynthesis (signal peptide cleavage) in Leptospira kemamanensis

Class: Protein modification. Proteins placed by automatic annotation (unreviewed entries).

Other members. Genes: lspA (EHQ59_05370, A0A4R9JRD4)
